Organism: Providencia rustigianii DSM 4541. Proteins placed by automatic annotation (unreviewed entries).

Sub-pathway: malonyl-CoA from acetyl-CoA
Step 1 of 1: biotin carboxylase (EC 6.3.4.14). Genes: accC (PROVRUST_06204, D1P1Y1)
  N(6)-biotinyl-L-lysyl-[protein] + hydrogencarbonate + ATP = N(6)-carboxybiotinyl-L-lysyl-[protein] + ADP + phosphate + H(+) [RHEA:13501]
Step 1 of 1: acetyl-CoA carboxytransferase (EC 2.1.3.15). Genes: accA (PROVRUST_04930, D1NYW0), accA (PROVRUST_05977, D1P1B1), accD (PROVRUST_07552, D1P5P4)
  N(6)-carboxybiotinyl-L-lysyl-[protein] + acetyl-CoA = N(6)-biotinyl-L-lysyl-[protein] + malonyl-CoA [RHEA:54728]

Pathway: malonyl-CoA biosynthesis (lipid metabolism) in Providencia rustigianii DSM 4541.
